D-alanine biosynthesis in Novacetimonas maltaceti

Class: Amino-acid biosynthesis. Proteins placed by automatic annotation (unreviewed entries).

Sub-pathway: D-alanine from L-alanine
Step 1 of 1: alanine racemase (EC 5.1.1.1). Genes: alr (KMAL_04480, A0A2S3W4W4)
  L-alanine = D-alanine [RHEA:20249]
